Tp1g41870 targets
Thellungiella parvula, PlantRegMap

Method: promoter scan with the factor's binding motif, no further support

Genes with the motif in their promoter (148):
Tp6g22790, Tp1g08720, Tp6g12360, Tp1g18780, Tp1g12460, Tp5g07460, Tp4g03670, Tp3g08990, Tp7g06270, Tp7g15100, Tp7g32050, Tp2g13520, Tp6g03650, Tp5g24380, Tp6g17400, Tp1g01940, Tp2g00610, Tp2g11420, Tp4g02750, Tp1g41190, Tp6g20250, Tp6g13490, Tp5g29060, Tp7g30740, Tp6g38360,
Tp6g03090, Tp4g23600, Tp6g09710, Tp7g06570, Tp1g09940, Tp1g27620, Tp1g26240, Tp2g08500, Tp7g11850, Tp7g36080, Tp1g24240, Tp1g05480, Tp1g05100, Tp4g05030, Tp1g35580, Tp4g12130, Tp4g24870, Tp7g37430, Tp2g02010, Tp7g22230, Tp3g09560, Tp5g06020, Tp1g36740, Tp6g01340, Tp3g17320,
Tp3g04360, Tp4g25010, Tp4g23610, Tp4g12710, Tp6g38770, Tp1g08730, Tp4g27000, Tp4g16550, Tp6g36140, Tp2g24710, Tp3g00070, Tp5g09280, Tp1g37700, Tp6g05510, Tp4g15710, Tp4g28930, Tp1g24950, Tp6g13450, Tp5g05650, Tp1g32720, Tp2g26470, Tp4g14710, Tp1g18770, Tp4g21400, Tp6g13020,
Tp1g25180, Tp4g04840, Tp1g23620, Tp3g14270, Tp5g26310, Tp6g35460, Tp3g24060, Tp5g18280, Tp7g23770, Tp7g32590, Tp5g35070, Tp3g06510, Tp5g13920, Tp7g10910, Tp7g25320, Tp2g04400, Tp2g05600, Tp2g27640, Tp6g34630, Tp3g00060, Tp3g33600, Tp1g20170, Tp2g04020, Tp2g10840, Tp3g13190,
Tp5g02800, Tp6g07440, Tp6g11650, Tp7g34750, Tp2g10300, Tp4g15550, Tp7g00520, Tp6g29470, Tp6g38690, Tp6g19260, Tp6g30840, Tp4g05930, Tp5g12610, Tp2g22850, Tp2g11310, Tp6g00450, Tp6g03240, Tp1g03880, Tp1g21960, Tp4g11920, Tp6g38760, Tp6g24690, Tp1g04090, Tp7g29910, Tp5g05870,
Tp3g10440, Tp5g21750, Tp1g16720, Tp3g06020, Tp3g14470, Tp1g21020, Tp6g29860, Tp6g34860, Tp2g27290, Tp7g32230, Tp1g27970, Tp7g23870, Tp7g25830, Tp3g28330, Tp7g18320, Tp1g20660, Tp7g01340, Tp4g17610, Tp2g11360, Tp1g04380, Tp2g10130, Tp6g21080, Tp6g38810
